(S)-3-hydroxy-3-methylglutaryl-CoA degradation in Paraburkholderia caffeinitolerans

Class: Metabolic intermediate metabolism. Proteins placed by automatic annotation (unreviewed entries).

Sub-pathway: acetoacetate from (S)-3-hydroxy-3-methylglutaryl-CoA
Step 1 of 1: hydroxymethylglutaryl-CoA lyase (EC 4.1.3.4). Genes: liuE (LMG28688_01793, A0A6J5FNR8)
  (3S)-3-hydroxy-3-methylglutaryl-CoA = acetoacetate + acetyl-CoA [RHEA:24404]
